Menaquinone biosynthesis in Duffyella gerundensis

Class: Quinol/quinone metabolism. Proteins placed by automatic annotation (unreviewed entries).

Sub-pathway: menaquinol from 1,4-dihydroxy-2-naphthoate
Step 2 of 2: demethylmenaquinone methyltransferase (EC 2.1.1.163); 2-methoxy-6-polyprenyl-1,4-benzoquinol methylase (EC 2.1.1.201). Genes: ubiE (EM595_3294, A0A0U5L8V1)
  a 2-demethylmenaquinol + S-adenosyl-L-methionine = a menaquinol + S-adenosyl-L-homocysteine + H(+) [RHEA:42640]
  a 2-methoxy-6-(all-trans-polyprenyl)benzene-1,4-diol + S-adenosyl-L-methionine = a 5-methoxy-2-methyl-3-(all-trans-polyprenyl)benzene-1,4-diol + S-adenosyl-L-homocysteine + H(+) [RHEA:28286]
